purine nucleotides degradation I (plants)

Organism: Sorghum bicolor
Source: SorghumBicolorCyc table of 20230103 (computationally predicted pathway/genome database)

Reactions in order:
[guanosine nucleotides degradation II]
1. GMP + H2O => guanosine + phosphate (EC 3.1.3.5; RXN-7609)
   enzyme: 5'-nucleotidase, encoded by Sobic.002G072300, Sobic.002G206800, Sobic.001G153300, Sobic.001G073500, Sobic.001G125000, Sobic.003G274200, Sobic.003G113200, Sobic.003G061200
2. guanosine + H2O => D-ribofuranose + guanine (EC 3.2.2.1; RXN0-366)
   enzyme: purine nucleosidase, encoded by Sobic.002G134400
3. H+ + H2O + guanine => xanthine + ammonium (EC 3.5.4.3; GUANINE-DEAMINASE-RXN)
   enzyme: guanine deaminase, encoded by Sobic.001G026900, Sobic.002G090200, Sobic.002G090300
4. xanthine + NAD+ + H2O <=> urate + NADH + H+ (EC 1.17.1.4; RXN0-901)
   enzyme: xanthine:NAD+ oxidoreductase, encoded by Sobic.001G325200
[guanosine nucleotides degradation I]
5. H+ + H2O + guanosine => ammonium + xanthosine (EC 3.5.4.15; GUANOSINE-DEAMINASE-RXN)
   no enzyme is linked to this step in the database
   follows step 1
6. xanthosine + H2O => D-ribofuranose + xanthine (EC 3.2.2.1; RXN0-363)
   no enzyme is linked to this step in the database
[adenosine nucleotides degradation I]
7. H+ + AMP + H2O => IMP + ammonium (EC 3.5.4.17, 3.5.4.6; AMP-DEAMINASE-RXN)
   enzyme: AMP deaminase, encoded by Sobic.009G104800, Sobic.004G326300, Sobic.002G429700
8. IMP + H2O + NAD+ <=> XMP + NADH + H+ (EC 1.1.1.205; IMP-DEHYDROG-RXN)
   enzyme: inosine 5'-monophosphate dehydrogenase, encoded by Sobic.001G069900, Sobic.002G029600
9. XMP + H2O => xanthosine + phosphate (EC 3.1.3.5; XMPXAN-RXN)
   enzyme: 5'-nucleotidase, encoded by Sobic.002G072300, Sobic.002G206800, Sobic.001G153300, Sobic.001G073500, Sobic.001G125000, Sobic.003G274200, Sobic.003G113200, Sobic.003G061200
10. IMP + H2O => inosine + phosphate (EC 3.1.3.99, 3.1.3.5; RXN-7607)
   enzyme: IMP-specific 5'-nucleotidase, encoded by Sobic.002G072300, Sobic.002G206800, Sobic.001G153300, Sobic.001G073500, Sobic.001G125000, Sobic.003G274200, Sobic.003G113200, Sobic.003G061200
   follows step 7
11. inosine + H2O => D-ribofuranose + hypoxanthine (EC 3.2.2.2; INOSINE-NUCLEOSIDASE-RXN)
   enzyme: inosine nucleosidase, encoded by Sobic.003G110400, Sobic.009G133800, Sobic.009G134300, Sobic.009G133900, Sobic.002G134400
12. hypoxanthine + NAD+ + H2O => xanthine + NADH + H+ (EC 1.17.1.4; RXN-7682)
   no enzyme is linked to this step in the database

Genes (22): Sobic.002G072300, Sobic.002G206800, Sobic.001G153300, Sobic.001G073500, Sobic.001G125000, Sobic.003G274200, Sobic.003G113200, Sobic.003G061200, Sobic.002G134400, Sobic.001G026900, Sobic.002G090200, Sobic.002G090300, Sobic.001G325200, Sobic.009G104800, Sobic.004G326300, Sobic.002G429700, Sobic.001G069900, Sobic.002G029600, Sobic.003G110400, Sobic.009G133800, Sobic.009G134300, Sobic.009G133900

Identifier: PWY-5044
Synonyms: purine nucleotide catabolism (aerobic)
Pathway class: Purine Nucleotide Degradation
Sub-pathways: superpathway of guanosine nucleotides degradation (plants); adenosine nucleotides degradation I
Linked pathways: urate -> urate conversion to allantoin I
Evidence in the reference record: curator inference

Summary (from the reference record of this pathway):
In most plants, purine nucleotides are completely degraded to CO2 and ammonia via the ureides (S)-(+)-allantoin and allantoate. This degradation proceeds via the intermediates xanthine and urate. The initial step of AMP degradation is the conversion of AMP to IMP, which is converted to xanthine in two alternative routes, via xanthosine or hypoxanthine. The initial step of GMP degradation is the conversion of GMP to guanosine, which is also degraded to xanthine in two ways, via guanine or xanthosine. Studies in tea leaves and cultured Catharanthus roseus cells showed that guanosine deaminase activity was much higher than that of guanine deaminase. It indicates the degradation pathway of GMP via xanthosine is likely to be the major route. Xanthine is then converted to urate by xanthine dehydrogenase [PMID 14726515]. The product of this pathway, urate, is converted to to (S)-(+)-allantoin as described in urate degradation to allantoin I. The plant pathway is very similar to that found in mammals. However, mammals do not have the enzyme guanosine deaminase (EC 3.5.4.15) [PMID 14725335] (see purine nucleotides degradation II (aerobic)).
